Regulon: TPI targets (part 1 of 2)
Species: Solanum lycopersicum
Database: PlantRegMap
Transcription factor gene: Solyc06g059970.2
Product: floral homeotic protein PISTILLATA-like
Method: promoter scan with the factor's binding motif, no further support

Genes with the motif in their promoter (1988):
Solyc00g066370.1, Solyc08g062980.1, Solyc04g054700.2, Solyc06g051080.2, Solyc01g099720.2, Solyc06g051350.2, Solyc04g056340.2, Solyc07g040720.2, Solyc09g015190.1, Solyc09g098010.2, Solyc01g088660.2, Solyc01g111740.2, Solyc05g011830.2, Solyc03g095510.2, Solyc07g064960.1, Solyc02g086500.2, Solyc04g009820.2, Solyc07g054730.1, Solyc06g082070.2, Solyc01g105520.2, Solyc09g089800.1, ELIP, Solyc02g088440.1, Solyc07g032540.1, Solyc11g040040.1,
Solyc01g022750.2, Solyc06g066090.2, ABCG50, Solyc03g006440.1, Solyc11g011230.1, Solyc12g056700.1, Solyc05g012440.2, Solyc03g053030.1, Solyc09g091360.1, Solyc03g118190.2, MYB, Solyc10g085270.1, Solyc07g041660.2, Solyc02g014840.2, Solyc11g013800.1, Solyc01g102960.2, Solyc11g072660.1, Solyc08g036450.1, Solyc04g078990.2, Solyc02g083580.2, Solyc01g013900.2, Solyc07g066520.2, Solyc08g075400.2, Solyc05g014990.1, Solyc04g025870.2,
AS1, Solyc07g017220.2, Solyc06g082400.1, Solyc08g006060.2, Solyc01g010450.1, Solyc03g120950.2, Solyc06g072420.2, Solyc04g051240.1, Solyc03g007230.2, Solyc04g051720.2, Solyc03g118780.2, Solyc04g015300.2, Solyc02g071230.1, Solyc06g073530.1, Solyc08g076890.2, Solyc06g073870.2, Solyc11g030440.1, Solyc03g115520.2, Solyc10g047240.1, Solyc01g110800.2, Solyc02g086490.2, Solyc06g069200.1, Solyc07g042580.2, Solyc03g115490.1, Solyc07g006780.2,
Solyc02g089350.2, CDPK1, Solyc01g107500.2, Solyc03g019680.2, Solyc01g099700.2, Solyc04g009570.2, Solyc09g090140.2, Solyc11g042880.1, Solyc05g053900.2, Solyc09g016930.1, Solyc02g068950.1, Solyc11g051080.1, Solyc12g056420.1, Solyc01g095380.1, Solyc01g099840.2, Solyc02g092700.2, Solyc03g111160.2, Solyc01g108290.2, Solyc01g091750.2, Solyc01g099210.2, Solyc02g032280.1, Solyc09g018080.2, Solyc01g010860.2, Solyc04g056570.2, Solyc01g056310.2,
Solyc07g052480.2, Solyc12g062660.1, Solyc01g010080.2, Solyc03g111560.2, Solyc03g007770.2, Solyc11g012730.1, Solyc09g008700.1, Solyc03g114300.2, Solyc06g060290.2, Solyc09g008260.2, CYP734A7, EXPB2, Solyc04g082340.2, Solyc12g044230.1, Solyc08g028850.1, Solyc05g024410.2, Solyc01g010880.2, Solyc11g011220.1, Solyc04g076200.2, Solyc01g010710.2, Solyc07g066070.2, Solyc01g111490.1, Solyc12g077610.1, Solyc04g053140.1, Solyc09g055750.1,
Solyc06g074160.1, Solyc02g021760.2, Solyc12g095790.1, Solyc09g008340.2, Solyc03g019800.2, Solyc01g091850.2, Solyc11g066560.1, Solyc06g011320.1, Solyc01g111520.2, Solyc12g044170.1, Solyc04g008970.2, Solyc12g088650.1, Solyc09g018520.1, ABCG7, Solyc10g005350.2, Solyc01g017590.1, Solyc03g093450.2, Solyc05g015440.1, Solyc01g107090.2, Solyc05g056520.2, Solyc10g005590.2, Solyc01g102630.2, Solyc06g076030.2, Solyc06g051660.1, Solyc07g005570.2,
Solyc01g105130.2, Solyc05g053000.1, Solyc04g040070.1, ERF36, Solyc09g074190.1, Solyc09g083300.1, Solyc08g061480.2, Solyc01g097030.2, Solyc09g030500.1, Solyc09g018420.1, Solyc04g047730.1, Solyc05g010390.1, Solyc11g066120.1, Solyc08g075670.1, Solyc00g024680.1, Solyc06g062880.1, ctu1, Solyc07g054860.1, Solyc11g062410.1, Solyc05g012320.1, Solyc07g049510.1, Solyc01g095770.2, Solyc12g020000.1, Solyc11g064910.1, ABCA6,
Solyc08g013710.2, Solyc01g066160.1, Solyc08g083500.1, Solyc11g063660.1, Solyc07g055160.2, Solyc02g085390.2, Solyc01g057120.1, bmy3, Solyc09g015700.2, Solyc01g010820.2, Cel3, Solyc01g106110.2, Solyc04g077800.1, Solyc10g047900.1, Solyc02g062380.1, Solyc06g065730.2, Solyc03g114700.1, Solyc11g012960.1, Solyc01g097540.2, Solyc06g082630.2, Solyc12g038240.1, Solyc01g008520.2, Solyc02g090190.1, Solyc11g018470.1, Solyc06g067970.1,
Solyc02g062330.1, Solyc01g096020.2, Solyc10g084290.1, Solyc01g094630.2, Solyc11g045570.1, Solyc01g096000.2, Solyc01g103300.1, Solyc05g014270.2, Solyc10g008830.2, ABCI10, Solyc06g083580.2, Solyc03g117830.1, Solyc03g120340.2, Solyc02g085030.2, Solyc01g081150.2, Solyc08g076620.1, Solyc09g015530.2, Solyc04g082290.2, EO, Solyc10g074540.1, Solyc03g093680.2, Solyc04g074200.1, Solyc02g091320.2, Solyc04g025820.1, Solyc02g050270.1,
Solyc06g069300.1, Solyc09g090530.2, Solyc03g058400.2, Solyc03g121500.2, Solyc03g120410.1, Solyc08g068090.2, TM29, Solyc10g054780.1, Solyc09g083270.2, Solyc06g048420.1, Solyc01g021700.1, Solyc08g036640.2, Solyc11g071430.1, Solyc03g095720.2, Solyc10g050550.1, Solyc07g042670.1, Solyc04g007400.2, Solyc10g006220.2, Solyc06g075960.1, GPI, FKBP65, Solyc06g072140.2, Solyc03g115450.1, Solyc02g083420.2, Solyc01g056300.1,
Solyc09g018690.2, Solyc09g011780.2, Solyc01g079170.2, IDI2, Solyc03g112360.1, Solyc06g068640.1, Solyc07g044960.1, Solyc05g052100.2, Solyc01g088490.2, Solyc01g005700.2, Solyc09g092350.1, Solyc10g018150.1, Solyc01g080620.2, Solyc12g019310.1, Solyc04g079120.2, Solyc07g017750.2, Solyc08g067470.2, Solyc03g006140.2, Solyc03g117150.2, Solyc11g056650.1, Solyc05g014820.1, Solyc06g036150.1, TMT2, Solyc03g026190.2, Solyc04g071520.2,
Solyc07g021030.1, Solyc08g080440.1, Solyc01g065610.1, Solyc05g012100.2, Solyc12g021290.1, Solyc03g005970.2, Solyc12g056460.1, Solyc09g018160.2, Solyc12g088630.1, Solyc12g014010.1, Solyc03g112220.1, Solyc09g005150.1, RBCS4, Solyc01g080030.1, Solyc01g080400.2, Solyc10g007950.2, Solyc08g083280.2, Solyc10g076760.1, Solyc06g072540.1, Solyc04g076430.2, Solyc07g052830.2, Solyc06g068180.2, Solyc06g009190.2, Solyc06g073070.1, Solyc05g009010.1,
Solyc04g015840.1, Solyc04g008440.1, Solyc02g089720.1, Solyc11g013780.1, Solyc05g012280.2, Solyc02g070540.2, Solyc01g107510.2, Solyc08g077440.2, Solyc01g008080.2, Solyc01g056850.2, Solyc01g108310.2, Solyc08g016430.1, Solyc03g007800.2, Solyc06g051340.1, Solyc09g061300.1, Solyc10g083740.1, Solyc03g098030.2, Solyc06g074650.2, Solyc07g055640.1, Solyc04g079830.2, Solyc05g018810.2, JAR1, Solyc06g009560.1, Solyc04g008900.2, FKBP12,
Solyc12g096810.1, Solyc02g082770.2, Solyc04g078750.2, Solyc05g021450.1, Solyc01g098750.2, Solyc05g054800.1, Solyc09g015070.2, Solyc12g089160.1, Solyc01g014840.2, Solyc06g005290.2, Solyc09g014790.2, Solyc11g069530.1, Solyc03g113940.2, Solyc08g080500.2, Solyc11g016990.1, Solyc09g072670.2, Solyc02g088860.1, Solyc10g083720.1, Solyc06g072740.1, Solyc03g095240.2, Solyc12g010650.1, Solyc09g089730.2, Solyc12g088680.1, Solyc00g023250.1, Solyc01g110890.1,
Solyc04g016180.2, Solyc04g014390.2, Solyc11g027990.1, Solyc10g045060.1, nhx4, Solyc09g061950.1, Solyc04g049890.2, Solyc07g018370.1, Solyc02g067260.1, Solyc02g081980.2, Solyc05g053800.2, Solyc07g005530.2, Solyc01g008830.1, Solyc08g005340.1, Solyc05g032810.1, Solyc03g112330.2, Solyc04g024710.2, TCP20, Solyc01g016380.2, Solyc11g070040.1, Solyc06g068510.1, Solyc07g041130.1, Solyc01g014830.1, Solyc05g050190.1, Solyc06g060100.2,
Solyc01g057160.1, Solyc06g051620.2, ACO2, Solyc03g116470.1, Solyc04g005020.2, Solyc01g065960.1, Solyc05g055090.2, CYC1, Solyc05g056140.2, Solyc05g014510.2, Solyc07g021440.1, Solyc03g058690.1, Solyc01g088840.1, Solyc04g072040.1, VPE3, Solyc06g076090.2, Solyc11g064750.1, Solyc08g081240.2, Solyc01g010070.1, Solyc04g081550.2, Solyc12g005550.1, Solyc03g115830.1, Solyc07g052410.2, Solyc04g007720.2, 4CL,
Solyc04g017610.2, Solyc12g099740.1, Solyc05g013410.2, Solyc01g107360.2, Solyc08g082670.2, Solyc03g063970.2, Solyc11g012970.1, CCD1B, Solyc01g044490.2, Solyc05g026540.2, Solyc05g010680.1, Solyc06g073570.2, Solyc05g021400.1, Solyc01g081230.2, Solyc02g021010.1, ACI39, Solyc12g042130.1, Solyc07g066640.2, Solyc09g047890.1, Solyc10g017700.1, YABBY1a, Solyc08g079700.1, Solyc09g011410.2, Solyc02g085670.2, Solyc05g010700.1,
Solyc11g045070.1, Solyc04g082620.2, Solyc12g082730.1, Solyc02g014420.1, Solyc10g008500.2, Solyc08g041690.1, Solyc09g091640.1, Solyc07g009210.1, Solyc06g005280.1, Solyc06g083260.2, Solyc04g081150.2, Solyc04g048910.1, Solyc08g081230.1, Solyc02g077100.2, Solyc12g009780.1, Solyc12g035810.1, Solyc08g007800.2, Solyc05g021560.2, Solyc06g034300.1, Solyc06g065340.1, Solyc11g073290.1, Solyc05g054230.2, Solyc11g012100.1, THM1, Solyc02g087560.1,
Solyc11g005730.1, Solyc10g017970.1, Solyc05g005670.1, Solyc10g044920.1, Solyc11g066340.1, Solyc04g008720.2, Solyc07g025510.2, Solyc12g077390.1, Solyc11g044250.1, Solyc03g097110.2, Solyc10g083350.1, Solyc01g017580.1, Solyc03g113330.2, Solyc02g030460.2, RBOH1, Solyc04g076420.2, Solyc01g104800.2, ABCG27, Solyc10g074950.1, Solyc08g061320.2, Solyc02g070790.2, Solyc00g055980.1, Solyc03g098170.2, Solyc01g095700.2, Solyc06g068140.2,
Solyc12g096070.1, Solyc02g063290.2, Solyc04g049330.2, Solyc01g105400.2, Solyc06g074130.2, Solyc10g050400.1, Solyc02g072400.1, Solyc05g007860.1, Solyc07g005830.2, Solyc12g038470.1, Solyc01g009190.1, Solyc12g100340.1, Solyc11g066830.1, Solyc11g030500.1, Solyc02g077110.2, Solyc07g052940.2, Solyc06g033840.1, Solyc02g092780.1, WRKY41, Solyc12g099610.1, Solyc05g015200.1, Solyc01g110390.2, Solyc07g007660.1, Solyc03g093290.2, Solyc03g082820.2,
Solyc10g049640.1, Solyc02g050140.2, Solyc09g005060.1, Solyc08g061530.1, Solyc11g013430.1, Solyc07g005500.2, Solyc07g008110.2, Solyc03g113210.2, Solyc11g005750.1, Solyc06g035970.2, Solyc09g011560.2, Solyc00g039990.2, Solyc10g054350.1, Solyc07g054110.2, Solyc09g066210.2, Solyc07g008480.1, Solyc11g006470.1, Solyc01g090070.1, Solyc04g047690.2, Solyc06g034000.1, Solyc01g091530.2, Solyc01g010990.2, Solyc10g049260.1, Solyc03g078530.1, Solyc02g032050.1,
Solyc10g018880.1, Solyc05g055410.1, Solyc09g042420.1, Solyc08g068100.2, Solyc03g061620.1, Solyc04g016060.1, Solyc03g082970.2, Solyc01g109450.2, Solyc06g053140.2, Solyc05g056070.2, Solyc03g098300.1, Solyc03g093960.1, Solyc03g097410.1, Solyc10g008380.2, Solyc01g080000.1, Solyc10g083520.1, Solyc09g015890.2, Solyc12g006890.1, Solyc01g101190.2, Solyc09g082440.1, Solyc04g074490.2, Solyc07g019590.1, Solyc11g017320.1, Solyc08g016330.1, Solyc07g021040.1,
Solyc06g069050.1, Solyc02g080650.2, Solyc05g018550.2, Solyc11g056510.1, Solyc08g079010.1, Solyc06g064780.1, Solyc06g082190.2, Solyc07g054930.2, Solyc07g040810.1, RES, Solyc04g040020.1, Solyc08g029090.2, Solyc02g093700.2, Solyc08g008220.2, Solyc01g102550.2, Solyc10g054950.1, Solyc10g053990.1, Solyc01g005570.2, Solyc10g081550.1, Solyc04g012120.2, Solyc02g080590.2, Solyc01g108640.1, Solyc03g117420.2, Solyc05g048830.2, Solyc03g078160.2,
Solyc07g032140.1, Solyc06g005000.2, Solyc06g011300.1, Solyc11g013210.1, Solyc03g114580.2, Solyc09g090320.1, Solyc03g114940.2, Solyc03g113870.1, Solyc03g095400.1, Solyc10g044720.1, Solyc03g121470.2, Solyc05g056400.2, Solyc07g016040.1, Solyc08g016020.2, Solyc11g072730.1, Solyc04g071440.2, Solyc02g078970.2, Solyc07g052350.2, Solyc10g085750.1, Solyc03g117220.1, Solyc11g030590.1, Solyc01g067040.1, Solyc08g028660.1, Solyc07g045160.2, Solyc01g017030.1,
Solyc07g014590.2, Solyc08g081960.1, Solyc10g011870.2, Solyc04g009760.1, Solyc03g025550.2, Solyc03g034220.2, Solyc02g063040.2, Solyc03g093320.1, Solyc11g069240.1, Solyc02g043980.1, Solyc08g080680.2, Solyc03g026340.2, Solyc09g064340.1, Solyc05g026240.1, Solyc04g028530.1, Solyc02g081270.2, Solyc01g066190.1, Solyc02g014200.1, Solyc11g020980.1, Solyc06g072940.1, Solyc05g005280.2, Solyc05g024110.1, Solyc03g114280.2, Solyc03g005600.2, Solyc03g114420.1,
Solyc11g065130.1, Solyc07g005550.2, Solyc12g008990.1, Solyc02g055350.1, tft4, Solyc12g038250.1, Solyc12g005480.1, Solyc03g119870.2, Solyc04g051690.2, Solyc02g005600.1, Solyc10g081470.1, Solyc12g017830.1, Solyc03g034240.2, Solyc03g124000.1, Solyc11g010350.1, Solyc06g062790.2, Solyc03g081330.1, Solyc05g008200.2, Solyc08g077270.2, Solyc08g007360.2, NCED1, Solyc08g074390.2, Solyc10g052810.1, Solyc12g043040.1, Solyc02g070510.2,
Solyc04g010220.2, Solyc01g015000.2, Solyc05g012920.1, Solyc11g011480.1, Solyc08g008570.1, Solyc02g061910.1, Solyc01g067600.2, Solyc12g005860.1, Solyc03g096370.2, Solyc10g007000.2, Solyc09g055720.1, Solyc03g111000.2, Solyc08g075290.1, Solyc01g006650.1, Solyc02g071740.2, Solyc02g081300.2, Solyc01g020240.2, Solyc04g051390.2, Solyc05g014550.1, Solyc03g080110.2, Solyc02g032120.2, Solyc02g063460.1, CYP94A25, Solyc09g066220.1, GH3-9,
Solyc06g033970.1, Solyc04g071130.1, Solyc05g014220.1, Solyc12g009080.1, Solyc11g072670.1, Solyc01g080260.2, Solyc07g008140.2, Solyc11g039990.1, Solyc04g007380.1, Solyc08g069040.2, Solyc04g049650.1, Solyc02g084990.2, Solyc10g085610.1, Solyc07g039380.2, Solyc01g108140.2, Solyc07g049250.1, Solyc07g039580.1, Solyc04g051500.2, Solyc09g057680.2, Solyc03g063860.1, Solyc07g038010.1, Solyc12g009070.1, Solyc04g055260.2, Solyc01g110040.2, Solyc03g120550.2,
Solyc07g065160.2, Solyc04g078660.1, Solyc10g008800.2, Solyc10g080580.1, Solyc03g119680.1, Solyc01g060070.2, Solyc04g016380.2, Solyc06g074780.1, Solyc10g044510.1, Solyc08g076870.1, Solyc06g068690.2, Solyc01g096060.2, Solyc02g092450.2, Solyc04g050670.1, Solyc03g063140.2, Solyc10g078320.1, Solyc07g065150.1, Solyc09g082190.1, Solyc11g061750.1, Solyc02g078840.2, Solyc11g044260.1, Solyc05g014180.1, Solyc04g018140.1, Solyc07g047980.1, Solyc08g006130.1,
Solyc02g064610.2, Solyc08g075520.2, TIG, Solyc10g078470.1, Solyc08g066100.2, Solyc09g009690.2, Solyc09g015440.1, Solyc06g075790.2, Solyc08g061470.1, Solyc11g013510.1, Solyc03g013030.2, Solyc08g005380.1, Solyc10g083480.1, Solyc03g118350.2, Solyc11g066310.1, Solyc01g068460.2, Solyc04g011370.2, Solyc06g009880.1, Solyc02g062930.2, Solyc05g014650.2, Solyc09g061850.1, tXET-B1, Solyc06g082060.2, Solyc03g093970.2, Solyc08g066780.1,
Solyc11g040110.1, Solyc07g052470.2, Solyc07g049350.2, Solyc02g086410.1, Solyc11g013770.1, Solyc02g065580.2, Solyc01g096050.2, Solyc12g099780.1, Solyc02g081340.2, Solyc06g059810.1, Solyc08g068350.2, Solyc01g091100.2, Solyc01g079960.2, GPAT, Solyc01g097920.2, Solyc10g017800.1, Solyc05g044540.1, Solyc11g065240.1, Solyc04g072640.2, Solyc06g035640.1, Cel8, Solyc02g071660.2, Solyc05g013370.1, Solyc08g007210.2, Solyc09g090810.1,
Solyc04g077830.2, Solyc10g055160.1, Solyc03g122220.1, Solyc08g076370.2, Solyc08g062240.1, Solyc06g066610.2, Solyc09g092680.2, Solyc06g048610.2, Solyc02g063160.2, Solyc08g074500.2, Solyc06g009770.1, Solyc07g032030.1, Solyc06g069590.2, NSY, Solyc09g055370.1, Solyc05g021570.1, Solyc01g049970.1, Solyc02g091740.2, FRO1, Solyc01g087630.1, Solyc00g017880.1, Solyc05g052650.2, Solyc05g026390.1, Solyc03g120310.2, Solyc08g079370.1,
Solyc01g103340.2, CAB9, Solyc05g054290.1, Solyc09g005420.2, Solyc07g008570.2, Solyc06g072820.2, Solyc05g014890.1, Solyc01g056550.1, Solyc06g061100.2, Solyc05g055910.2, Solyc05g016410.2, Solyc05g014800.1, Solyc05g021510.1, Solyc06g066140.1, Solyc10g074440.1, Solyc08g062180.1, Solyc01g014340.1, Solyc10g039410.1, Solyc11g065420.1, Solyc01g108990.2, Solyc04g082280.2, Solyc09g015140.2, Solyc03g032060.1, Solyc03g025340.1, Solyc02g079790.2,
Solyc07g053480.2, Solyc10g047660.1, Solyc09g005690.2, Solyc02g093900.2, Solyc08g067020.2, Solyc07g032390.1, Solyc08g023650.2, Solyc07g063910.2, Solyc05g005920.2, Solyc08g007650.1, Solyc11g012980.1, Solyc09g007850.2, Solyc08g066700.2, Solyc10g079020.1, Solyc05g041380.1, Solyc07g020930.1, Solyc06g062730.1, Solyc09g011310.2, Solyc06g054150.1, Solyc04g058080.2, Solyc06g074710.1, Solyc03g060500.1, Solyc03g111460.1, Solyc06g035750.1, Solyc02g094350.2,
Solyc07g066620.2, Solyc03g121690.1, Solyc12g039080.1, Solyc04g054530.1, Solyc02g062250.2, Solyc05g049900.2, Solyc09g063090.2, Solyc01g101040.2, Solyc11g032230.1, Solyc07g039390.1, Solyc02g071750.2, Solyc04g079090.2, MKS2c, Solyc11g071750.1, Solyc07g045240.2, Solyc01g067670.2, Solyc02g079530.2, Solyc08g079750.2, AREB1, Solyc01g097040.2, Solyc01g091880.2, Solyc01g056640.1, Solyc01g007190.2, Solyc00g131710.1, Solyc04g049630.2,
Solyc03g093280.1, Solyc01g087300.2, Solyc01g009510.1, Solyc01g105500.2, Solyc01g107870.2, Solyc11g073180.1, Solyc12g005680.1, GLO2, Solyc08g008120.2, Solyc07g049360.2, SAR2, Solyc12g036530.1, Solyc05g011890.1, TLOG1, Solyc11g011360.1, Solyc03g097940.2, Solyc12g019070.1, Solyc03g123780.2, Solyc06g053190.2, Solyc09g074630.2, Solyc05g054060.2, Solyc10g047010.1, Solyc07g025250.1, Solyc01g103860.2, Solyc11g005100.1,
Solyc08g083130.2, Solyc10g038140.1, Solyc00g007320.1, Solyc12g035680.1, Solyc04g064450.1, Solyc04g025910.1, Solyc09g082300.2, Solyc04g081860.2, Solyc10g044430.1, Solyc12g005560.1, Solyc06g082000.2, Solyc05g047480.1, Solyc01g110880.1, Solyc06g053210.2, Solyc05g018130.2, Solyc10g080480.1, Solyc08g082360.1, Solyc06g005460.1, Solyc12g096340.1, Solyc08g007480.1, Solyc02g094080.1, Solyc03g082810.1, Solyc10g009220.2, Solyc02g063420.2, Solyc12g042420.1,
Solyc12g099920.1, Solyc03g115230.2, FKBP15-2, Solyc04g081050.1, Solyc03g078020.2, Solyc01g079140.2, Solyc02g086770.2, Solyc08g006950.2, Solyc02g085180.2, Solyc06g076580.1, Solyc01g067110.1, Solyc12g015790.1, Solyc12g096540.1, Solyc11g013760.1, Solyc05g050420.1, Solyc02g092960.1, PAT, Solyc01g098030.2, Solyc01g059970.1, Solyc03g095450.2, Solyc06g076610.2, Solyc01g014770.1, Solyc10g005620.2, Solyc03g031410.1, Solyc02g089560.2,
Solyc08g078010.2, Solyc06g064480.2, Solyc12g098560.1, Solyc05g006210.2, Solyc03g119230.1, Solyc01g108950.1, Solyc08g069050.2, Solyc09g057940.1, Solyc08g045780.2, Solyc09g074550.2, Solyc03g119740.2, Solyc01g008690.2, Solyc09g010260.2, Solyc07g008360.1, Solyc06g084500.2, Solyc10g078160.1, Solyc03g123380.1, Solyc10g079030.1, Solyc03g097010.2, Solyc01g097750.1, Solyc04g072000.2, Solyc02g087300.1, Solyc05g017880.1, Solyc04g076150.2, MBP10,
ABCF2, Solyc10g055130.1, Solyc01g099780.2, Solyc12g057030.1, Solyc10g079270.1, Solyc01g111400.2, Solyc01g016720.2, Solyc02g078370.1, Solyc05g053120.1, Solyc07g041070.2, Solyc11g008300.1, Solyc02g082250.2, Solyc11g010700.1, Solyc08g036600.1, Solyc03g098690.1, Solyc03g117850.2, Solyc08g075800.1, Solyc04g074970.2, Solyc06g069580.2, Solyc05g054080.2, Solyc08g065870.2, Solyc05g049990.2, Solyc09g062960.2, Solyc09g010550.2, TFAM2
